A KEGG organism pathway
Organism: Simonsiella muelleri (Prokaryotes > Bacteria > Betaproteobacteria > Simonsiella)
Genes are placed on KEGG's reference pathway by orthology. The organism may not use every step.

## Reaction sequence 1 (genes listed for only part of it)
1) D-Glyceraldehyde 3-phosphate + Pyruvate <=> 1-Deoxy-D-xylulose 5-phosphate. Pyruvate + D-Glyceraldehyde 3-phosphate <=> 1-Deoxy-D-xylulose 5-phosphate + CO2 (R05636, EC 2.2.1.7). Catalysed by 1-deoxy-D-xylulose-5-phosphate synthase: BWP33_02500.
2) 1-Deoxy-D-xylulose 5-phosphate => 2-C-Methyl-D-erythritol 4-phosphate. 2-C-Methyl-D-erythritol 4-phosphate + NADP+ <=> 1-Deoxy-D-xylulose 5-phosphate + NADPH + H+ (R05688, EC 1.1.1.267). Catalysed by 1-deoxy-D-xylulose-5-phosphate reductoisomerase: BWP33_00500.
3) 2-C-Methyl-D-erythritol 4-phosphate => 4-(Cytidine 5'-diphospho)-2-C-methyl-D-erythritol. 2-C-Methyl-D-erythritol 4-phosphate + CTP <=> 4-(Cytidine 5'-diphospho)-2-C-methyl-D-erythritol + Diphosphate (R05633, EC 2.7.7.60). Catalysed by 2-C-methyl-D-erythritol 4-phosphate cytidylyltransferase: BWP33_04330.
4) 4-(Cytidine 5'-diphospho)-2-C-methyl-D-erythritol => 2-Phospho-4-(cytidine 5'-diphospho)-2-C-methyl-D-erythritol. 4-(Cytidine 5'-diphospho)-2-C-methyl-D-erythritol + ATP <=> 2-Phospho-4-(cytidine 5'-diphospho)-2-C-methyl-D-erythritol + ADP (R05634, EC 2.7.1.148). Catalysed by 4-diphosphocytidyl-2-C-methyl-D-erythritol kinase: BWP33_02355.
5) 2-Phospho-4-(cytidine 5'-diphospho)-2-C-methyl-D-erythritol => 2-C-Methyl-D-erythritol 2,4-cyclodiphosphate. 2-Phospho-4-(cytidine 5'-diphospho)-2-C-methyl-D-erythritol <=> 2-C-Methyl-D-erythritol 2,4-cyclodiphosphate + CMP (R05637, EC 4.6.1.12). Catalysed by 2-C-methyl-D-erythritol 2,4-cyclodiphosphate synthase: BWP33_04145.
6) 2-C-Methyl-D-erythritol 2,4-cyclodiphosphate => 1-Hydroxy-2-methyl-2-butenyl 4-diphosphate. 2-C-Methyl-D-erythritol 2,4-cyclodiphosphate + 2 Reduced ferredoxin <=> 1-Hydroxy-2-methyl-2-butenyl 4-diphosphate + H2O + 2 Oxidized ferredoxin (R08689, EC 1.17.7.1). Catalysed by (E)-4-hydroxy-3-methylbut-2-enyl-diphosphate synthase: BWP33_10335. Alternatively: 1-Hydroxy-2-methyl-2-butenyl 4-diphosphate + H2O + Oxidized flavodoxin <=> 2-C-Methyl-D-erythritol 2,4-cyclodiphosphate + Reduced flavodoxin (R10859, EC 1.17.7.3). Catalysed by (E)-4-hydroxy-3-methylbut-2-enyl-diphosphate synthase: BWP33_10335.
7) 1-Hydroxy-2-methyl-2-butenyl 4-diphosphate => Isopentenyl diphosphate. 1-Hydroxy-2-methyl-2-butenyl 4-diphosphate + 2 Reduced ferredoxin + 2 H+ <=> Isopentenyl diphosphate + 2 Oxidized ferredoxin + H2O (R05884, EC 1.17.7.4). Catalysed by 4-hydroxy-3-methylbut-2-en-1-yl diphosphate reductase: BWP33_11090.
8) Isopentenyl diphosphate <=> Dimethylallyl diphosphate. Reaction R01123. No gene is listed for this step.

## Reaction sequence 2 (genes listed for only part of it)
1) Dimethylallyl diphosphate + Isopentenyl diphosphate => Geranyl diphosphate. Dimethylallyl diphosphate + Isopentenyl diphosphate <=> Diphosphate + Geranyl diphosphate (R01658, EC 2.5.1.1). Catalysed by farnesyl diphosphate synthase: BWP33_11210.
2) Geranyl diphosphate + Isopentenyl diphosphate => trans,trans-Farnesyl diphosphate. Geranyl diphosphate + Isopentenyl diphosphate <=> Diphosphate + trans,trans-Farnesyl diphosphate (R02003, EC 2.5.1.10). Catalysed by farnesyl diphosphate synthase: BWP33_11210.
3) trans,trans-Farnesyl diphosphate + Isopentenyl diphosphate => Geranylgeranyl diphosphate. Reaction R02061. No gene is listed for this step.

## Further reactions
* trans-Anhydromevalonate 5-phosphate => Isopentenyl phosphate. trans-Anhydromevalonate 5-phosphate <=> Isopentenyl phosphate + CO2 (R12895, EC 4.1.1.126). Catalysed by flavin prenyltransferase: BWP33_05550.
* 1-Hydroxy-2-methyl-2-butenyl 4-diphosphate => Dimethylallyl diphosphate. Dimethylallyl diphosphate + 2 Oxidized ferredoxin + H2O <=> 1-Hydroxy-2-methyl-2-butenyl 4-diphosphate + 2 Reduced ferredoxin + 2 H+ (R08210, EC 1.17.7.4). Catalysed by 4-hydroxy-3-methylbut-2-en-1-yl diphosphate reductase: BWP33_11090.
* trans,trans-Farnesyl diphosphate => di-trans,poly-cis-Undecaprenyl diphosphate. trans,trans-Farnesyl diphosphate + 8 Isopentenyl diphosphate <=> di-trans,poly-cis-Undecaprenyl diphosphate + 8 Diphosphate (R06447, EC 2.5.1.31). Catalysed by undecaprenyl diphosphate synthase: BWP33_03365.
* trans,trans-Farnesyl diphosphate => all-trans-Octaprenyl diphosphate. trans,trans-Farnesyl diphosphate + 5 Isopentenyl diphosphate <=> all-trans-Octaprenyl diphosphate + 5 Diphosphate (R09248, EC 2.5.1.90). Catalysed by octaprenyl-diphosphate synthase: BWP33_11240.

This pathway is Terpenoid backbone biosynthesis - Simonsiella muelleri.
KEGG pathway smur00900
Class: Metabolism > Metabolism of terpenoids and polyketides
